AGORA2 Ruminococcus gauvreauii DSM 19829: Glutamate metabolism
Organism: Ruminococcus gauvreauii DSM 19829
9 reactions and 17 genes.

1. 4-aminobutyrate transaminase (ABTAr), EC 2.6.1.19
   4-Aminobutanoate + 2-Oxoglutarate ⇌ L-glutamate + Succinic semialdehyde  (cytosol)
   Genes: g.207264.CDS.1484

2. Glutamine Synthetase (GLNS), EC 6.3.1.2
   ATP + L-glutamate + Ammonium → ADP + L-glutamine + H+ + phosphate  (cytosol)
   Genes: g.207264.CDS.1099 or (g.207264.CDS.2934 or g.207264.CDS.495)

3. glutaminase (GLUN), EC 1.4.1.13, 1.4.7.1, 3.5.1.2, 3.5.1.38, 4.3.3.6, 6.3.4.2, 6.3.5.2, 6.3.5.4, 6.3.5.5
   L-glutamine + H2O → L-glutamate + Ammonium  (cytosol)
   Genes: g.207264.CDS.1945

4. Glutamate Decarboxylase (GLUDC), EC 4.1.1.15
   L-glutamate + H+ → 4-Aminobutanoate + CO2  (cytosol)
   Genes: g.207264.CDS.3432 or g.207264.CDS.2649

5. glutamate dehydrogenase (NAD) (GLUDxi), EC 1.4.1.4
   L-glutamate + H2O + NAD+ → 2-Oxoglutarate + H+ + NADH + Ammonium  (cytosol)
   Genes: g.207264.CDS.3017 or g.207264.CDS.3536

6. D-alanine transaminase (ALATA_D), EC 2.6.1.21
   2-Oxoglutarate + D-alanine ⇌ D-Glutamate + Pyruvate  (cytosol)
   Genes: g.207264.CDS.110

7. glutamate racemase (GLUR), EC 5.1.1.3
   D-Glutamate ⇌ L-glutamate  (cytosol)
   Genes: g.207264.CDS.552 or g.207264.CDS.274

8. glutamate dehydrogenase (NADP) (GLUDy), EC 1.4.1.4
   L-glutamate + H2O + NADP+ ⇌ 2-Oxoglutarate + H+ + NADPH + Ammonium  (cytosol)
   Genes: g.207264.CDS.1237 or g.207264.CDS.3017 or g.207264.CDS.3536

9. L-Glutamate:NADP+ oxidoreductase (transaminating) (GLUOX), EC 1.4.1.13
   2 L-glutamate + NADP+ ⇌ 2-Oxoglutarate + L-glutamine + H+ + NADPH  (cytosol)
   Genes: g.207264.CDS.1170 and (g.207264.CDS.578 or g.207264.CDS.1377 or g.207264.CDS.2258)

Genes: g.207264.CDS.1484, g.207264.CDS.110, g.207264.CDS.1099, g.207264.CDS.2934, g.207264.CDS.495, g.207264.CDS.3432, g.207264.CDS.2649, g.207264.CDS.3017, g.207264.CDS.3536, g.207264.CDS.1237, g.207264.CDS.1945, g.207264.CDS.1170, g.207264.CDS.578, g.207264.CDS.1377, g.207264.CDS.2258, g.207264.CDS.552, g.207264.CDS.274